Organism: Macaca mulatta

Ligands in cell-cell communication lists:
- ANXA2: listed by ConnectomeDB2025; inferred from the human pair; PMID 29786451
- SLIT2: listed by ConnectomeDB2025; inferred from the human pair; PMID 15894287
- SLIT3: listed by ConnectomeDB2025; inferred from the human pair; PMID 19741192
- UNC5B: listed by ConnectomeDB2025; inferred from the human pair; PMID 21238923

Receptor: ROBO4